Organism: Cicer arietinum
Source: PlantRegMap
Method: promoter scan with the factor's binding motif, no further support

Genes with the motif in their promoter (763):
LOC101488331, LOC101488340, LOC101488593, LOC101488632, LOC101488640, LOC101488685, LOC101488691, LOC101488752, LOC101488841, LOC101488896, LOC101488945, LOC101488983, LOC101489059, LOC101489098, LOC101489118, LOC101489166, LOC101489223, LOC101489316, LOC101489325, LOC101489330, LOC101489403, LOC101489413, LOC101489428, LOC101489527, LOC101489615,
LOC101489629, LOC101489657, LOC101489772, LOC101489781, LOC101489887, LOC101489988, LOC101490015, LOC101490028, LOC101490076, LOC101490112, LOC101490134, LOC101490158, LOC101490216, LOC101490271, LOC101490315, LOC101490353, LOC101490370, LOC101490380, LOC101490460, LOC101490478, LOC101490481, LOC101490529, LOC101490530, LOC101490567, LOC101490594,
LOC101490690, LOC101490781, LOC101490784, LOC101490815, LOC101490858, LOC101490910, LOC101490971, LOC101491063, LOC101491107, LOC101491147, LOC101491164, LOC101491220, LOC101491236, LOC101491248, LOC101491265, LOC101491334, LOC101491511, LOC101491517, LOC101491572, LOC101491612, LOC101491624, LOC101491662, LOC101491682, LOC101491687, LOC101491707,
LOC101491822, LOC101491888, LOC101491904, LOC101491951, LOC101491993, LOC101492001, LOC101492043, LOC101492056, LOC101492113, LOC101492121, LOC101492178, LOC101492195, LOC101492197, LOC101492220, LOC101492265, LOC101492274, LOC101492275, LOC101492281, LOC101492353, LOC101492507, LOC101492520, LOC101492528, LOC101492531, LOC101492565, LOC101492574,
LOC101492575, LOC101492618, LOC101492750, LOC101492778, LOC101492789, LOC101492804, LOC101492821, LOC101492863, LOC101492926, LOC101492928, LOC101493025, LOC101493040, LOC101493062, LOC101493141, LOC101493153, LOC101493155, LOC101493158, LOC101493193, LOC101493269, LOC101493317, LOC101493351, LOC101493394, LOC101493439, LOC101493490, LOC101493558,
LOC101493612, LOC101493632, LOC101493666, LOC101493691, LOC101493705, LOC101493707, LOC101493741, LOC101493807, LOC101493840, LOC101493862, LOC101493892, LOC101493902, LOC101493939, LOC101493947, LOC101494040, LOC101494070, LOC101494092, LOC101494098, LOC101494100, LOC101494115, LOC101494142, LOC101494144, LOC101494162, LOC101494243, LOC101494356,
LOC101494425, LOC101494467, LOC101494479, LOC101494548, LOC101494655, LOC101494727, LOC101494789, LOC101494823, LOC101494911, LOC101494985, LOC101495000, LOC101495151, LOC101495188, LOC101495229, LOC101495271, LOC101495312, LOC101495331, LOC101495383, LOC101495395, LOC101495463, LOC101495471, LOC101495531, LOC101495536, LOC101495564, LOC101495631,
LOC101495671, LOC101495700, LOC101495871, LOC101495960, LOC101496111, LOC101496127, LOC101496142, LOC101496164, LOC101496239, LOC101496245, LOC101496327, LOC101496355, LOC101496376, LOC101496398, LOC101496455, LOC101496493, LOC101496560, LOC101496570, LOC101496581, LOC101496589, LOC101496625, LOC101496677, LOC101496713, LOC101496744, LOC101496755,
LOC101496776, LOC101496784, LOC101496821, LOC101496829, LOC101496984, LOC101496988, LOC101496989, LOC101497020, LOC101497043, LOC101497241, LOC101497307, LOC101497430, LOC101497445, LOC101497544, LOC101497550, LOC101497557, LOC101497574, LOC101497728, LOC101497734, LOC101497758, LOC101497785, LOC101497920, LOC101497931, LOC101497948, LOC101498236,
LOC101498266, LOC101498354, LOC101498407, LOC101498440, LOC101498448, LOC101498457, LOC101498512, LOC101498527, LOC101498568, LOC101498655, LOC101498691, LOC101498693, LOC101498748, LOC101498978, LOC101499046, LOC101499052, LOC101499077, LOC101499094, LOC101499134, LOC101499143, LOC101499167, LOC101499238, LOC101499242, LOC101499258, LOC101499277,
LOC101499317, LOC101499323, LOC101499393, LOC101499398, LOC101499407, LOC101499413, LOC101499479, LOC101499489, LOC101499562, LOC101499589, LOC101499592, LOC101499595, LOC101499699, LOC101499708, LOC101499765, LOC101499849, LOC101500044, LOC101500049, LOC101500103, LOC101500156, LOC101500194, LOC101500254, LOC101500276, LOC101500367, LOC101500384,
LOC101500565, LOC101500576, LOC101500697, LOC101500698, LOC101500735, LOC101500747, LOC101500758, LOC101500790, LOC101500863, LOC101500873, LOC101500880, LOC101500884, LOC101500885, LOC101500922, LOC101500924, LOC101501002, LOC101501008, LOC101501054, LOC101501060, LOC101501066, LOC101501116, LOC101501125, LOC101501137, LOC101501143, LOC101501151,
LOC101501164, LOC101501212, LOC101501249, LOC101501251, LOC101501280, LOC101501316, LOC101501350, LOC101501367, LOC101501370, LOC101501393, LOC101501418, LOC101501427, LOC101501430, LOC101501467, LOC101501519, LOC101501533, LOC101501552, LOC101501699, LOC101501749, LOC101501804, LOC101501834, LOC101501941, LOC101502024, LOC101502048, LOC101502173,
LOC101502223, LOC101502224, LOC101502230, LOC101502265, LOC101502289, LOC101502309, LOC101502329, LOC101502383, LOC101502438, LOC101502442, LOC101502485, LOC101502522, LOC101502594, LOC101502636, LOC101502689, LOC101502726, LOC101502741, LOC101502781, LOC101502887, LOC101502925, LOC101503016, LOC101503021, LOC101503025, LOC101503051, LOC101503076,
LOC101503088, LOC101503164, LOC101503201, LOC101503217, LOC101503249, LOC101503284, LOC101503286, LOC101503301, LOC101503302, LOC101503349, LOC101503378, LOC101503386, LOC101503415, LOC101503450, LOC101503472, LOC101503591, LOC101503610, LOC101503614, LOC101503636, LOC101503651, LOC101503661, LOC101503712, LOC101503760, LOC101503814, LOC101503868,
LOC101503907, LOC101503962, LOC101503979, LOC101504194, LOC101504254, LOC101504303, LOC101504450, LOC101504640, LOC101504652, LOC101504759, LOC101504768, LOC101504790, LOC101504801, LOC101504857, LOC101504896, LOC101504909, LOC101504935, LOC101504983, LOC101504985, LOC101505013, LOC101505038, LOC101505064, LOC101505121, LOC101505156, LOC101505260,
LOC101505284, LOC101505344, LOC101505347, LOC101505356, LOC101505373, LOC101505384, LOC101505406, LOC101505433, LOC101505454, LOC101505553, LOC101505610, LOC101505650, LOC101505665, LOC101505686, LOC101505712, LOC101505718, LOC101505757, LOC101505812, LOC101505829, LOC101505865, LOC101505954, LOC101505961, LOC101505984, LOC101505985, LOC101505986,
LOC101506006, LOC101506009, LOC101506012, LOC101506150, LOC101506172, LOC101506228, LOC101506239, LOC101506263, LOC101506277, LOC101506362, LOC101506426, LOC101506452, LOC101506476, LOC101506636, LOC101506702, LOC101506782, LOC101506851, LOC101506929, LOC101506937, LOC101506986, LOC101507073, LOC101507077, LOC101507095, LOC101507238, LOC101507272,
LOC101507277, LOC101507297, LOC101507318, LOC101507421, LOC101507422, LOC101507445, LOC101507451, LOC101507512, LOC101507529, LOC101507531, LOC101507534, LOC101507624, LOC101507629, LOC101507675, LOC101507678, LOC101507698, LOC101507733, LOC101507818, LOC101507843, LOC101507996, LOC101508032, LOC101508057, LOC101508089, LOC101508097, LOC101508215,
LOC101508234, LOC101508245, LOC101508295, LOC101508306, LOC101508484, LOC101508527, LOC101508536, LOC101508556, LOC101508637, LOC101508650, LOC101508787, LOC101508842, LOC101508855, LOC101508905, LOC101508908, LOC101508935, LOC101509000, LOC101509071, LOC101509084, LOC101509108, LOC101509128, LOC101509138, LOC101509185, LOC101509203, LOC101509312,
LOC101509350, LOC101509361, LOC101509380, LOC101509410, LOC101509450, LOC101509476, LOC101509497, LOC101509602, LOC101509734, LOC101509754, LOC101509853, LOC101509898, LOC101509913, LOC101509951, LOC101509958, LOC101509984, LOC101510017, LOC101510066, LOC101510098, LOC101510227, LOC101510229, LOC101510240, LOC101510259, LOC101510278, LOC101510300,
LOC101510315, LOC101510316, LOC101510337, LOC101510341, LOC101510367, LOC101510496, LOC101510510, LOC101510517, LOC101510634, LOC101510635, LOC101510739, LOC101510805, LOC101510818, LOC101510903, LOC101510939, LOC101510998, LOC101511025, LOC101511067, LOC101511086, LOC101511389, LOC101511468, LOC101511600, LOC101511613, LOC101511793, LOC101511796,
LOC101511882, LOC101511887, LOC101511909, LOC101512024, LOC101512055, LOC101512109, LOC101512127, LOC101512183, LOC101512198, LOC101512199, LOC101512359, LOC101512382, LOC101512427, LOC101512432, LOC101512455, LOC101512467, LOC101512474, LOC101512522, LOC101512532, LOC101512561, LOC101512575, LOC101512659, LOC101512710, LOC101512720, LOC101512756,
LOC101512829, LOC101512833, LOC101512835, LOC101512852, LOC101512883, LOC101512901, LOC101512932, LOC101512965, LOC101512993, LOC101513020, LOC101513070, LOC101513086, LOC101513109, LOC101513114, LOC101513183, LOC101513228, LOC101513296, LOC101513299, LOC101513306, LOC101513309, LOC101513396, LOC101513423, LOC101513450, LOC101513467, LOC101513483,
LOC101513553, LOC101513639, LOC101513660, LOC101513682, LOC101513709, LOC101513719, LOC101513731, LOC101513752, LOC101513768, LOC101513793, LOC101513808, LOC101513841, LOC101513849, LOC101513885, LOC101513916, LOC101513917, LOC101513992, LOC101514019, LOC101514049, LOC101514131, LOC101514152, LOC101514175, LOC101514185, LOC101514202, LOC101514224,
LOC101514235, LOC101514240, LOC101514255, LOC101514303, LOC101514319, LOC101514426, LOC101514437, LOC101514445, LOC101514465, LOC101514494, LOC101514528, LOC101514644, LOC101514681, LOC101514769, LOC101514779, LOC101514800, LOC101514816, LOC101514846, LOC101514866, LOC101514891, LOC101514914, LOC101514955, LOC101515036, LOC101515125, LOC101515192,
LOC101515205, LOC101515359, LOC101515366, LOC101515562, LOC101515574, LOC101515648, LOC101515654, LOC105851052, LOC105851059, LOC105851129, LOC105851155, LOC105851184, LOC105851188, LOC105851204, LOC105851217, LOC105851253, LOC105851317, LOC105851349, LOC105851393, LOC105851407, LOC105851443, LOC105851450, LOC105851462, LOC105851529, LOC105851530,
LOC105851538, LOC105851574, LOC105851592, LOC105851612, LOC105851628, LOC105851658, LOC105851684, LOC105851694, LOC105851701, LOC105851714, LOC105851720, LOC105851748, LOC105851755, LOC105851831, LOC105851835, LOC105851868, LOC105851914, LOC105851929, LOC105851959, LOC105851972, LOC105851976, LOC105852002, LOC105852013, LOC105852023, LOC105852042,
LOC105852051, LOC105852056, LOC105852073, LOC105852082, LOC105852100, LOC105852142, LOC105852143, LOC105852187, LOC105852225, LOC105852226, LOC105852243, LOC105852284, LOC105852302, LOC105852327, LOC105852333, LOC105852365, LOC105852404, LOC105852411, LOC105852468, LOC105852487, LOC105852490, LOC105852616, LOC105852626, LOC105852659, LOC105852675,
LOC105852694, LOC105852701, LOC105852719, LOC105852721, LOC105852728, LOC105852762, LOC105852778, LOC105852779, LOC105852819, LOC105852824, LOC105852864, LOC105852873, LOC105852933, LOC105852952, LOC105852985, LOC105853005, LOC105853007, LOC105853013, LOC105853032, LOC105853095, LOC105853100, LOC105853113, LOC105853115, LTP2, TRNAA-AGC,
TRNAE-CUC, TRNAF-GAA, TRNAG-GCC, TRNAH-GUG, TRNAI-AAU, TRNAL-AAG, TRNAM-CAU, TRNAP-AGG, TRNAR-CCU, TRNAY-GUA, UGT71G3, UGT79B23, UGT92A6

Regulon: LOC101496236 targets
Product: myb-related protein 308
